A KEGG organism pathway
Organism: Chryseobacterium glaciei (Prokaryotes > Bacteria > Bacteroidota > Chryseobacterium)
Genes are placed on KEGG's reference pathway by orthology. The organism may not use every step.

Reactions:
- 3-Oxo-OPC8-CoA => OPC6-CoA. OPC6-CoA + Acetyl-CoA <=> CoA + 3-Oxo-OPC8-CoA (R07891, EC 2.3.1.16). Catalysed by acetyl-CoA acyltransferase: A0O34_19805.
- 3-Oxo-OPC6-CoA => OPC4-CoA. OPC4-CoA + Acetyl-CoA <=> CoA + 3-Oxo-OPC6-CoA (R07895, EC 2.3.1.16). Catalysed by acetyl-CoA acyltransferase: A0O34_19805.
- 3-Oxo-OPC4-CoA => (+)-7-Isojasmonic acid CoA. (+)-7-Isojasmonic acid CoA + Acetyl-CoA <=> CoA + 3-Oxo-OPC4-CoA (R07899, EC 2.3.1.16). Catalysed by acetyl-CoA acyltransferase: A0O34_19805.

Name of this pathway: alpha-Linolenic acid metabolism - Chryseobacterium glaciei
KEGG pathway chh00592
Class: Metabolism > Lipid metabolism
